A KEGG organism pathway
Organism: Legionella spiritensis (Prokaryotes > Bacteria > other Gammaproteobacteria > Legionella)
The steps and any description are KEGG's general ones. This genome's genes are matched to them by orthology.

Interactions and regulation (reference wiring, genes placed by orthology)
* The complex of fliN + fliM + fliG acts indirectly on the complex of motA_1/motA_2 + motB_1/motB_2.

Genes
* fliG (NCTC12082_00990): flagellar motor switch protein FliG [K02410]
* fliM (NCTC12082_01099): flagellar protein [K02416]
* fliN (NCTC12082_01098): flagellar motor switch protein FliN [K02417]
* motA_1 (NCTC12082_01088): chemotaxis protein MotA [K02556]
* motA_2 (NCTC12082_01136): chemotaxis protein MotA [K02556]
* motB_1 (NCTC12082_01087): flagellar motor protein MotB [K02557]
* motB_2 (NCTC12082_01137): chemotaxis protein MotB [K02557]

This pathway is Bacterial chemotaxis - Legionella spiritensis.
KEGG pathway lss02030
Class: Cellular Processes > Cell motility
